Urea cycle in Dictyobacter vulcani

Class: Nitrogen metabolism. Proteins placed by automatic annotation (unreviewed entries).

Sub-pathway: L-ornithine and urea from L-arginine
Step 1 of 1: arginase (EC 3.5.3.1). Genes: KDW_16770 (A0A5J4KIE2)
  L-arginine + H2O = urea + L-ornithine [RHEA:20569]
